Pathway: O-Antigen nucleotide sugar biosynthesis - Chlamydia psittaci 6BC
KEGG pathway chb00541
Organism: Chlamydia psittaci 6BC (Prokaryotes > Bacteria > Chlamydiota > Chlamydia)
Projected from a reference pathway through KEGG orthologs, so not all of it need apply to this organism.
Class: Metabolism > Glycan biosynthesis and metabolism

[CMP-KDO biosynthesis, ribulose-5P => CMP-KDO (module M00063, partly present)]
1) D-Ribulose 5-phosphate <=> D-Arabinose 5-phosphate. D-Arabinose 5-phosphate <=> D-Ribulose 5-phosphate (R01530, EC 5.3.1.13). Catalysed by arabinose-5-phosphate isomerase: G5O_0249.
2) D-Arabinose 5-phosphate => 3-Deoxy-D-manno-octulosonate 8-phosphate. 3-Deoxy-D-manno-octulosonate 8-phosphate + Orthophosphate <=> Phosphoenolpyruvate + D-Arabinose 5-phosphate + H2O (R03254, EC 2.5.1.55). Catalysed by 2-dehydro-3-deoxyphosphooctonate aldolase (KDO 8-P synthase): kdsA (G5O_0030).
3) 3-Deoxy-D-manno-octulosonate 8-phosphate => 3-Deoxy-D-manno-octulosonate. Reaction R03350. No gene is listed for this step.
4) 3-Deoxy-D-manno-octulosonate => CMP-3-deoxy-D-manno-octulosonate. CTP + 3-Deoxy-D-manno-octulosonate <=> Diphosphate + CMP-3-deoxy-D-manno-octulosonate (R03351, EC 2.7.7.38). Catalysed by 3-deoxy-manno-octulosonate cytidylyltransferase (CMP-KDO synthetase): kdsB (G5O_0627).

[Further reactions]
- N-Acetyl-alpha-D-glucosamine 1-phosphate => UDP-N-acetyl-alpha-D-glucosamine. UTP + N-Acetyl-alpha-D-glucosamine 1-phosphate <=> Diphosphate + UDP-N-acetyl-alpha-D-glucosamine (R00416, EC 2.7.7.23). Catalysed by UDP-N-acetylglucosamine/UDP-N-acetylgalactosamine diphosphorylase: G5O_0958.
